# Chromatin organisation > nucleosome remodeling > SWI/SNF chromatin remodeling complexes > BAF-type modules > component AN3/GIF

Organism: Capsicum annuum
Source: MapMan bin assignment (PLAZA 5.0)

Genes assigned to this bin (2):
- CAN.G186.69
- CAN.G1256.2

Identifier: 12.4.1.2.1
Parent bin: Chromatin organisation > nucleosome remodeling > SWI/SNF chromatin remodeling complexes > BAF-type modules
